FAD biosynthesis in Anaeromicropila populeti

Class: Cofactor biosynthesis. Proteins placed by automatic annotation (unreviewed entries).

Sub-pathway: FAD from FMN
Step 1 of 1: FAD synthase (EC 2.7.7.2); riboflavin kinase (EC 2.7.1.26). Genes: SAMN05661086_01934 (A0A1I6JS02)
  FMN + ATP + H(+) = FAD + diphosphate [RHEA:17237]
  riboflavin + ATP = FMN + ADP + H(+) [RHEA:14357]
